A KEGG organism pathway
Organism: Acinetobacter cumulans (Prokaryotes > Bacteria > other Gammaproteobacteria > Acinetobacter)
Derived from the reference map by orthology, which does not show that the pathway is active here.

Reaction sequence 1
1. Pyruvate => (S)-2-Acetolactate. (S)-2-Acetolactate + CO2 <=> 2 Pyruvate (R00226, EC 2.2.1.6). Catalysed by acetolactate synthase I/II/III large subunit: C9E88_006770; acetolactate synthase I/III small subunit: ilvN (C9E88_006775).
2. (S)-2-Acetolactate <=> 3-Hydroxy-3-methyl-2-oxobutanoic acid (R05071, EC 1.1.1.86). Catalysed by ketol-acid reductoisomerase: ilvC (C9E88_006780).
3. 3-Hydroxy-3-methyl-2-oxobutanoic acid <=> (R)-2,3-Dihydroxy-3-methylbutanoate. (R)-2,3-Dihydroxy-3-methylbutanoate + NADP+ <=> 3-Hydroxy-3-methyl-2-oxobutanoic acid + NADPH + H+ (R04440, EC 1.1.1.86). Catalysed by ketol-acid reductoisomerase: ilvC.
  Alternative to steps 2-3: (S)-2-Acetolactate => (R)-2,3-Dihydroxy-3-methylbutanoate. (R)-2,3-Dihydroxy-3-methylbutanoate + NADP+ <=> (S)-2-Acetolactate + NADPH + H+ (R04439, EC 1.1.1.86). Catalysed by ketol-acid reductoisomerase: ilvC.
4. (R)-2,3-Dihydroxy-3-methylbutanoate => 3-Methyl-2-oxobutanoic acid. (R)-2,3-Dihydroxy-3-methylbutanoate <=> 3-Methyl-2-oxobutanoic acid + H2O (R04441, EC 4.2.1.9). Catalysed by dihydroxy-acid dehydratase: ilvD (C9E88_004065).
5. 3-Methyl-2-oxobutanoic acid => L-Valine. L-Valine + 2-Oxoglutarate <=> 3-Methyl-2-oxobutanoic acid + L-Glutamate (R01214, EC 2.6.1.42). Catalysed by branched-chain amino acid aminotransferase: C9E88_001190.
6. New starting compound: 2-Oxobutanoate => (S)-2-Aceto-2-hydroxybutanoate. Pyruvate + 2-Oxobutanoate <=> (S)-2-Aceto-2-hydroxybutanoate + CO2 (R08648, EC 2.2.1.6). Catalysed by acetolactate synthase I/II/III large subunit: C9E88_006770; acetolactate synthase I/III small subunit: ilvN.
7. (S)-2-Aceto-2-hydroxybutanoate <=> (R)-3-Hydroxy-3-methyl-2-oxopentanoate (R05069, EC 1.1.1.86). Catalysed by ketol-acid reductoisomerase: ilvC.
8. (R)-3-Hydroxy-3-methyl-2-oxopentanoate <=> (R)-2,3-Dihydroxy-3-methylpentanoate. (R)-2,3-Dihydroxy-3-methylpentanoate + NADP+ <=> (R)-3-Hydroxy-3-methyl-2-oxopentanoate + NADPH + H+ (R05068, EC 1.1.1.86). Catalysed by ketol-acid reductoisomerase: ilvC.
9. (R)-2,3-Dihydroxy-3-methylpentanoate => (S)-3-Methyl-2-oxopentanoic acid. (R)-2,3-Dihydroxy-3-methylpentanoate <=> (S)-3-Methyl-2-oxopentanoic acid + H2O (R05070, EC 4.2.1.9). Catalysed by dihydroxy-acid dehydratase: ilvD.
10. (S)-3-Methyl-2-oxopentanoic acid => L-Isoleucine. L-Isoleucine + 2-Oxoglutarate <=> (S)-3-Methyl-2-oxopentanoic acid + L-Glutamate (R02199, EC 2.6.1.42). Catalysed by branched-chain amino acid aminotransferase: C9E88_001190.

Reaction sequence 2
1. 3-Methyl-2-oxobutanoic acid + Acetyl-CoA => alpha-Isopropylmalate. alpha-Isopropylmalate + CoA <=> Acetyl-CoA + 3-Methyl-2-oxobutanoic acid + H2O (R01213, EC 2.3.3.13). Catalysed by 2-isopropylmalate synthase: leuA (C9E88_006510).
2. alpha-Isopropylmalate <=> (2R,3S)-3-Isopropylmalate. alpha-Isopropylmalate <=> 2-Isopropylmaleate + H2O (R03968, EC 4.2.1.33). Catalysed by 3-isopropylmalate/(R)-2-methylmalate dehydratase large subunit: leuC (C9E88_006175); 3-isopropylmalate/(R)-2-methylmalate dehydratase small subunit: leuD (C9E88_006180). Then: (2R,3S)-3-Isopropylmalate <=> 2-Isopropylmaleate + H2O (R04001, EC 4.2.1.33). Catalysed by 3-isopropylmalate/(R)-2-methylmalate dehydratase large subunit: leuC; 3-isopropylmalate/(R)-2-methylmalate dehydratase small subunit: leuD.
3. (2R,3S)-3-Isopropylmalate => 4-Methyl-2-oxopentanoate. (2R,3S)-3-Isopropylmalate + NAD+ <=> (2S)-2-Isopropyl-3-oxosuccinate + NADH + H+ (R04426, EC 1.1.1.85). Catalysed by 3-isopropylmalate dehydrogenase: leuB (C9E88_006190). Then: 4-Methyl-2-oxopentanoate + CO2 <=> (2S)-2-Isopropyl-3-oxosuccinate (R01652). Non-enzymatic.

Reaction sequence 3 (genes listed for only part of it)
1. Pyruvate => (R)-2-Methylmalate. Reaction R07399. No gene is listed for this step.
2. (R)-2-Methylmalate => 2-Methylmaleate. (R)-2-Methylmalate <=> 2-Methylmaleate + H2O (R03896, EC 4.2.1.35). Catalysed by 3-isopropylmalate/(R)-2-methylmalate dehydratase large subunit: leuC; 3-isopropylmalate/(R)-2-methylmalate dehydratase small subunit: leuD.
3. 2-Methylmaleate => D-erythro-3-Methylmalate. 2-Methylmaleate + H2O <=> D-erythro-3-Methylmalate (R03898, EC 4.2.1.35). Catalysed by 3-isopropylmalate/(R)-2-methylmalate dehydratase large subunit: leuC; 3-isopropylmalate/(R)-2-methylmalate dehydratase small subunit: leuD.
4. D-erythro-3-Methylmalate => 2-Oxobutanoate. 2-Oxobutanoate + CO2 + NADH + H+ <=> D-erythro-3-Methylmalate + NAD+ (R00994, EC 1.1.1.85). Catalysed by 3-isopropylmalate dehydrogenase: leuB.

Further reactions
  L-Threonine => 2-Oxobutanoate. L-Threonine <=> 2-Oxobutanoate + Ammonia (R00996, EC 4.3.1.19). Catalysed by threonine dehydratase: ilvA (C9E88_010995).
  3-Methyl-2-oxobutanoic acid <=> L-Valine. L-Valine + Pyruvate <=> 3-Methyl-2-oxobutanoic acid + L-Alanine (R01215, EC 2.6.1.66). Catalysed by alanine-synthesizing transaminase: C9E88_014115.
  L-Leucine <=> 4-Methyl-2-oxopentanoate. L-Leucine + 2-Oxoglutarate <=> 4-Methyl-2-oxopentanoate + L-Glutamate (R01090, EC 2.6.1.42). Catalysed by branched-chain amino acid aminotransferase: C9E88_001190.

Compounds on the reference map, across all species
Pyruvate; Acetyl-CoA; 2-Oxobutanoate; L-Leucine; 3-Methyl-2-oxobutanoic acid; L-Valine; L-Threonine; 4-Methyl-2-oxopentanoate; L-Isoleucine; (S)-3-Methyl-2-oxopentanoic acid; 2-Methylmaleate; alpha-Isopropylmalate; (R)-2-Methylmalate; 2-Isopropylmaleate; 3-Hydroxy-3-methyl-2-oxobutanoic acid; (2S)-2-Isopropyl-3-oxosuccinate; (R)-2,3-Dihydroxy-3-methylbutanoate; (2R,3S)-3-Isopropylmalate; (S)-2-Aceto-2-hydroxybutanoate; (R)-2,3-Dihydroxy-3-methylpentanoate; (S)-2-Acetolactate; D-erythro-3-Methylmalate; (R)-3-Hydroxy-3-methyl-2-oxopentanoate

Name of this pathway: Valine, leucine and isoleucine biosynthesis - Acinetobacter cumulans
KEGG pathway acum00290
Class: Metabolism > Amino acid metabolism

Modules complete in this genome
  Valine/isoleucine biosynthesis, pyruvate => valine / 2-oxobutanoate => isoleucine (M00019)
  Isoleucine biosynthesis, threonine => 2-oxobutanoate => isoleucine (M00570)
  Leucine biosynthesis, 2-oxoisovalerate => 2-oxoisocaproate (M00432)

Related pathways
  Glycine, serine and threonine metabolism; Valine, leucine and isoleucine degradation; Pyruvate metabolism
